S-adenosyl-L-methionine biosynthesis in Proteiniphilum saccharofermentans

Class: Amino-acid biosynthesis. Proteins placed by automatic annotation (unreviewed entries).

Sub-pathway: S-adenosyl-L-methionine from L-methionine
Step 1 of 1: methionine adenosyltransferase (EC 2.5.1.6). Genes: metK (PSM36_2670, A0A1R3SZ52)
  L-methionine + ATP + H2O = S-adenosyl-L-methionine + phosphate + diphosphate [RHEA:21080]
